L-leucine biosynthesis in Hydrogenophaga borbori

Class: Amino-acid biosynthesis. Proteins placed by automatic annotation (unreviewed entries).

Sub-pathway: L-leucine from 3-methyl-2-oxobutanoate
Step 1 of 4: 2-isopropylmalate synthase (EC 2.3.3.13). Genes: leuA (DY262_00010, A0A372ENS0), leuA (DY262_00015, A0A372ENT3)
  3-methyl-2-oxobutanoate + acetyl-CoA + H2O = (2S)-2-isopropylmalate + CoA + H(+) [RHEA:21524]
Step 2 of 4: 3-isopropylmalate dehydratase (EC 4.2.1.33). Genes: leuC (DY262_13455, A0A372EID3), leuD (DY262_13445, A0A372EIF7)
  (2R,3S)-3-isopropylmalate = (2S)-2-isopropylmalate [RHEA:32287]
Step 3 of 4: 3-isopropylmalate dehydrogenase (EC 1.1.1.85). Genes: leuB (DY262_13440, A0A372EIH7)
  (2R,3S)-3-isopropylmalate + NAD(+) = 4-methyl-2-oxopentanoate + CO2 + NADH [RHEA:32271]
Step 4 of 4: branched-chain-amino-acid transaminase (EC 2.6.1.42). Genes: ilvE (DY262_10885, A0A372EIY1)
  L-valine + 2-oxoglutarate = 3-methyl-2-oxobutanoate + L-glutamate [RHEA:24813]
  L-isoleucine + 2-oxoglutarate = (S)-3-methyl-2-oxopentanoate + L-glutamate [RHEA:24801]
  L-leucine + 2-oxoglutarate = 4-methyl-2-oxopentanoate + L-glutamate [RHEA:18321]
